EMBL GEMs Desulfobulbus elongatus DSM 2908: genome-scale metabolic model of Desulfobulbus elongatus DSM 2908
Built automatically with CarveMe from the RefSeq genome (Machado et al. 2018, PMID 30192979).

The model has 1569 reactions, 1161 metabolites and 703 genes. Metabolites by compartment: cytosol 824, periplasm 182, extracellular space 155.
The model file names no subsystems; reactions are grouped by the subsystem or pathway that their identifiers have in BiGG, VMH, KEGG or MetaCyc, so a group may be only a fragment of its pathway.

Subsystems (reactions, genes):
- Exchange and demand reactions: 158, 0
- Cofactor and Prosthetic Group Biosynthesis: 122, 103
- Glycerophospholipid metabolism: 119, 17
- Cell Envelope Biosynthesis: 119, 45
- Transport, Inner Membrane: 106, 49
- Nucleotide Salvage Pathway: 95, 49
- Transport, Outer Membrane Porin: 70, 3
- Lipopolysaccharide Biosynthesis / Recycling: 56, 25
- Transport: 50, 39
- Alternate Carbon Metabolism: 50, 53
- Membrane Lipid Metabolism: 48, 17
- Inorganic Ion Transport and Metabolism: 36, 27
- Murein Recycling: 33, 18
- Transport, Outer Membrane: 26, 16
- Arginine and proline metabolism: 26, 20
- Glycolysis / Gluconeogenesis: 23, 33
- Purine and Pyrimidine Biosynthesis: 22, 22
- Tyrosine, Tryptophan, and Phenylalanine Metabolism: 22, 26
- Transport, extracellular: 21, 9
- Valine, leucine, and isoleucine metabolism: 15, 15
- Folate Metabolism: 15, 9
- Reactions with no subsystem: 15, 15
- Methionine Metabolism: 14, 8
- Energy Metabolism: 14, 24
- Amino Acid Metabolism: 13, 12
- Amino acids and related molecules: 12, 5
- Cysteine Metabolism: 12, 15
- Aromatic Compound degradation: 12, 2
- Aromatic Compounds Degradation, B Ketoadipate pathway: 11, 2
- Citric Acid Cycle: 11, 13
- Vitamins and Cofactor Biosynthesis: 11, 10
- Murein Biosynthesis: 11, 7
- Histidine metabolism: 10, 9
- Oxidative Phosphorylation: 10, 12
- Pentose phosphate pathway: 10, 9
- Threonine and Lysine Metabolism: 9, 10
- Membrane Metabolism: 9, 2
- Pyruvate metabolism: 8, 9
- Fatty Acid Metabolism: 7, 0
- Glycine and Serine Metabolism: 7, 5
- Alanine and Aspartate Metabolism: 6, 9
- Lysine metabolism: 6, 3
- Central Metabolism: 6, 12
- Nitrogen metabolism: 5, 4
- NAD Metabolism: 5, 3
- PHAs Metabolism: 4, 1
- Galactose metabolism: 4, 2
- Lipids: 4, 2
- Nucleotides: 4, 2
- Glutamate metabolism: 4, 8
- Anaplerotic Reactions: 4, 5
- Nucleotides and nucleic acids: 3, 1
- Nucleotide Metabolism: 3, 3
- Folate biosynthesis: 3, 1
- Pyrimidine catabolism: 3, 2
- Glyoxylate Metabolism: 3, 1
- Fatty Acid Degradation: 2, 2
- Propanoate metabolism: 2, 2
- Thiamine metabolism: 2, 1
- Tryptophan metabolism: 2, 3
- Glycine, serine and threonine metabolism: 2, 0
- Pyrimidine metabolism: 2, 2
- Polyprenyl Metabolism: 2, 1
- Fructose and mannose metabolism: 2, 1
- Glucan Metabolism: 2, 1
- Methylglyoxal Metabolism: 2, 1
- Glutathione metabolism: 2, 1
- Biomass and maintenance functions: 2, 2
- Respiration: 2, 2
- Pentose and glucuronate interconversions: 2, 0
- Glycine, serine, alanine, and threonine metabolism: 2, 1
- Benzoate degradation: 1, 1
- Aminosugars metabolism: 1, 0
- Pyruvate Met: 1, 1
- 1 2 Propanediol Catabolism: 1, 0
- Ubiquinone Biosynthesis: 1, 1
- Purine metabolism: 1, 0
- Fatty acid synthesis: 1, 0
- Redox Metabolism: 1, 0
- Methane metabolism: 1, 3
- Wood Ljungadhl Pathway: 1, 1
- Metal Respiration: 1, 1
- Iron uptake and metabolism: 1, 2
- Mannan Metabolism: 1, 0
- Putative Transporters: 1, 1
- Glyoxylate and dicarboxylate metabolism: 1, 2
- Calvin cycle/Pentose phosphate pathway: 1, 0
- Hydrogen production: 1, 5
- Butanoate metabolism: 1, 1
- Channel-type facilitator: 1, 1
- Anaplerotic Pathway: 1, 0
- Laminarine Metabolism: 1, 1
- Starch and sucrose metabolism: 1, 1
- Carbohydrates and related molecules: 1, 0
- Other: 1, 0
- Nitrite metabolism: 1, 1
- TCA cycle: 1, 2
- Glycogen and sucrose metabolism: 1, 1
- Oxidoreduction of electron transfer metabolites: 1, 1
- SUCC transport: 1, 1
- Sulfur Cysteine and methionine metabolism: 1, 0
- Cofactor and Prosthetic Group Metabolism: 1, 3
- ATP-driven transport: 1, 5
- Sulfur metabolism: 1, 0
- Aromatic Compounds Degradation, Toluene Pathway: 1, 0

Biomass reaction Biomass reaction: 0.000215957 10-Formyltetrahydrofolate + 0.497466 L-Alanine + 0.000215957 S-Adenosyl-L-methionine + 0.286451 L-Arginine + 0.233442 L-Asparagine + 0.233442 L-Aspartate + 52.4155 ATP + 0.00504062 Calcium + 0.00504062 Chloride + 0.000557809 Coenzyme A + 9.68419e-05 Co2+ + 0.129292 CTP + 0.000686609 Cu2+ + 0.0886878 L-Cysteine + 0.0253397 DATP + 0.0261638 DCTP + 0.0261638 DGTP + 0.0253397 DTTP + 0.000215957 Flavin adenine dinucleotide oxidized + 0.00650293 Fe2+ + 0.00756142 Fe3+ + 0.254849 L-Glutamine + 0.254849 L-Glutamate + 0.59329 Glycine + 0.208303 GTP + 47.0666 H2O + 0.0917461 L-Histidine + 0.281354 L-Isoleucine + 0.189029 Potassium + 0.436303 L-Leucine + 0.332324 L-Lysine + 0.148832 L-Methionine + 0.00840103 Magnesium + 0.000215957 5,10-Methylenetetrahydrofolate + 0.000669178 Mn2+ + 9.68419e-05 Menaquinol 8 + 0.00177318 Nicotinamide adenine dinucleotide + 0.000432883 Nicotinamide adenine dinucleotide phosphate + 0.179414 L-Phenylalanine + 0.214074 L-Proline + 0.000215957 Pyridoxal 5'-phosphate + 0.000215957 Riboflavin + 0.208977 L-Serine + 0.004201 Sulfate + 0.000215957 5,6,7,8-Tetrahydrofolate + 0.000215957 Thiamine diphosphate + 0.245675 L-Threonine + 0.0550478 L-Tryptophan + 0.133541 L-Tyrosine + 0.0968419 Undecaprenyl-diphospho-N-acetylmuramoyl-(N-acetylglucosamine)-L-ala-D-glu-meso-2,6-diaminopimeloyl-D-ala-D-ala + 0.139553 UTP + 0.409798 L-Valine + 0.000330231 Zinc => 52.2462 ADP + 52.2462 H+ + 52.242 Phosphate + 0.749462 Diphosphate